A KEGG organism pathway
Organism: Rahnella sikkimica (Prokaryotes > Bacteria > Enterobacteria > Rahnella)
Genes are placed on KEGG's reference pathway by orthology. The organism may not use every step.

[Interactions and regulation (reference wiring, genes placed by orthology)]
- BV494_00450 [iscS] activates BV494_05260 [TST]/BV494_12140 [TST].
- BV494_00450 [iscS] activates BV494_17945 [tusA].
- BV494_17945 [tusA] activates BV494_15120 [tusD].
- BV494_15120 [tusD] activates BV494_15115 [tusC] and BV494_02935 [tusE].
- BV494_02935 [tusE] activates BV494_09550 [mnmA] by binding.
- moaD binds BV494_02310 [moeB].
- moaD activates moaE.
- BV494_00450 [iscS] activates BV494_02310 [moeB].
- BV494_15110 [tusB] activates BV494_15115 [tusC].
- BV494_00450 [iscS] activates BV494_11940 [thiI].
- BV494_11940 [thiI] binds BV494_18380 [thiF].
- BV494_18375 [thiS] activates BV494_18380 [thiF].

[Genes]
- BV494_00450: IscS subfamily cysteine desulfurase [K04487; EC 2.8.1.7]
- BV494_05260: sulfurtransferase [K01011; EC 2.8.1.1, 2.8.1.2]
- BV494_12140: 3-mercaptopyruvate sulfurtransferase [K01011; EC 2.8.1.1, 2.8.1.2]
- BV494_17945: sulfurtransferase TusA [K04085; EC 2.8.1.-]
- BV494_15110: sulfurtransferase TusB [K07237]
- BV494_15115: sulfurtransferase TusC [K07236]
- BV494_15120: sulfurtransferase TusD [K07235; EC 2.8.1.-]
- BV494_02935: sulfurtransferase TusE [K11179; EC 2.8.1.-]
- BV494_09550: tRNA 2-thiouridine(34) synthase MnmA [K00566; EC 2.8.1.13]
- moaE (BV494_10500): molybdenum cofactor biosynthesis protein MoaE [K03635; EC 2.8.1.12]
- moaA (BV494_10520): cyclic pyranopterin phosphate synthase [K03639; EC 4.1.99.22]
- moaD (BV494_10505): molybdopterin synthase sulfur carrier subunit [K03636]
- BV494_02310: molybdopterin-synthase adenylyltransferase MoeB [K21029; EC 2.7.7.80]
- BV494_10510: molybdenum cofactor biosynthesis protein C [K03637; EC 4.6.1.17]
- BV494_13735: molybdopterin adenylyltransferase [K03831; EC 2.7.7.75]
- BV494_10515: molybdenum cofactor biosynthesis protein B [K03638; EC 2.7.7.75]
- BV494_11940: tRNA 4-thiouridine(8) synthase ThiI [K03151; EC 2.8.1.4]
- BV494_18375: sulfur carrier protein ThiS [K03154]
- BV494_18380: molybdopterin-synthase adenylyltransferase MoeB [K03148; EC 2.7.7.73]

The pathway described above: Sulfur relay system - Rahnella sikkimica
KEGG pathway rox04122
Class: Genetic Information Processing > Folding, sorting and degradation

Ubiquitin and ubiquitin-like proteins (Ubls) are signalling messengers that control many cellular functions, such as cell proliferation, apoptosis, and DNA repair. It is suggested that Ub-protein modification evolved from prokaryotic sulfurtransfer systems. Molybdenum cofactor (Moco) and thiamin are sulfur-containing cofactors whose biosynthesis includes a key sulfur transfer step that uses unique sulfur carrier proteins, MoaD and ThiS. Ubiquitin, MoaD, and ThiS are all structurally related proteins whose C-termini are activated through adenylation by homologous E1-like enzymes. s2T biosynthesis may share similar chemistry with Moco and thiamin synthesis. In Saccharomyces cerevisiae, Urm1 and Uba4 function as part of a ubl protein conjugation system, though they have sequence homology to bacterial sulfur-transfer enzymes and the ability to function in sulfur transfer.
